Protein modification > phosphorylation > protein serine/threonine phosphatase superfamily > PPP Fe-Zn-dependent phosphatase families > PP4-class phosphatase complex > regulatory component PP4R2
Arabidopsis thaliana, MapMan bin assignment (MapMan store resource 532)

Identifier: 18.4.25.1.3.2
Parent bin: Protein modification > phosphorylation > protein serine/threonine phosphatase superfamily > PPP Fe-Zn-dependent phosphatase families > PP4-class phosphatase complex

Genes assigned to this bin (1):
- AT5G17070 (serine/threonine-protein phosphatase 4 regulatory subunit-like protein)
